Phytohormone action > salicylic acid > transport > salicylic acid transporter (EDS5)
Physcomitrium patens, MapMan bin assignment (MapMan store resource 542)

Identifier: 11.8.4.1
Parent bin: Phytohormone action > salicylic acid > transport

Genes assigned to this bin (5):
pp3c3_21140v3.1, pp3c4_8080v3.1, pp3c13_16630v3.1, pp3c19_2790v3.1, pp3c10_7340v3.1
